Secondary metabolism > terpenoids > carotenoid biosynthesis > carotenes > phytoene desaturase (PDS)
Arabidopsis thaliana, MapMan bin assignment (PLAZA 5.0)

Identifier: 9.1.6.1.2
Parent bin: Secondary metabolism > terpenoids > carotenoid biosynthesis > carotenes

Genes assigned to this bin (1):
- PDS3 (phytoene desaturase 3)
